Folate Metabolism in Methylocaldum szegediense O 12
Subsystem of EMBL GEMs Methylocaldum szegediense O 12, a genome-scale metabolic model of Methylocaldum szegediense O 12. It holds 11 reactions and 8 genes.
The model file names no subsystems; reactions are grouped by the subsystem or pathway that their identifiers have in BiGG, VMH, KEGG or MetaCyc, so a group may be only a fragment of its pathway.

- ATP + Formate + 5,6,7,8-Tetrahydrofolate -> 10-Formyltetrahydrofolate + ADP + Phosphate in the cytosol. Formate-tetrahydrofolate ligase (EC 6.3.4.3), encoded by WP_026609031.1.
- H2O + 5,10-Methenyltetrahydrofolate <-> 10-Formyltetrahydrofolate + H+ in the cytosol. Methenyltetrahydrofolate cyclohydrolase (EC 3.5.4.9), encoded by WP_026609031.1 or WP_026610680.1.
- Glycolaldehyde + H2O + Nicotinamide adenine dinucleotide -> Glycolate + 2 H+ + Nicotinamide adenine dinucleotide - reduced in the cytosol. Glycolaldehyde dehydrogenase (EC 1.2.1.21), encoded by WP_036269309.1.
- ATP + 2 Amino 4 hydroxy 6 hydroxymethyl 7 8 dihydropteridine -> AMP + H+ + 2 Amino 4 hydroxy 6 hydroxymethyl 7 8 dihydropteridine diphosphate in the cytosol. 2-amino-4-hydroxy-6-hydroxymethyldihydropteridine diphosphokinase, encoded by WP_026609690.1.
- 4-Aminobenzoate + 2 Amino 4 hydroxy 6 hydroxymethyl 7 8 dihydropteridine diphosphate -> Dihydropteroate + Diphosphate in the cytosol. Dihydropteroate synthase (EC 2.5.1.15), encoded by WP_026609189.1.
- 5,10-Methylenetetrahydrofolate + Nicotinamide adenine dinucleotide phosphate <-> 5,10-Methenyltetrahydrofolate + Nicotinamide adenine dinucleotide phosphate - reduced in the cytosol. Methylenetetrahydrofolate dehydrogenase (NADP) (EC 1.5.1.5), no gene assigned.
- H2O + 5,10-Methenyltetrahydrofolate -> 5-Formyltetrahydrofolate + H+ in the cytosol. Tetrahydrofolate aminomethyltransferase (EC 2.1.2.10), encoded by WP_026612041.1.
- 5-Formyltetrahydrofolate + H+ -> H2O + 5,10-Methenyltetrahydrofolate in the cytosol. Aminomethyltransferase (EC 2.1.2.10), no gene assigned.
- 2 H+ + 5,10-Methylenetetrahydrofolate + Nicotinamide adenine dinucleotide phosphate - reduced -> 5-Methyltetrahydrofolate + Nicotinamide adenine dinucleotide phosphate in the cytosol. 5 10 methylenetetrahydrofolatereductase  NADPH (EC 1.5.1.20), encoded by WP_026611090.1.
- 7,8-Dihydrofolate + Nicotinamide adenine dinucleotide phosphate <-> Nicotinamide adenine dinucleotide phosphate - reduced + Folate in the cytosol. Dihydrofolate reductase, encoded by WP_026611121.1.
- Nicotinamide adenine dinucleotide phosphate - reduced + Folate -> 7,8-Dihydrofolate + Nicotinamide adenine dinucleotide phosphate in the cytosol. Folate reductase (EC 1.5.1.3), encoded by WP_026611121.1.

Genes: WP_026611121.1, WP_026609189.1, WP_026609031.1, WP_036269309.1, WP_026609690.1, WP_026610680.1, WP_026611090.1, WP_026612041.1